# Nutrient uptake > nitrogen assimilation > nitrate uptake system > signalling factor (NRG2)

Organism: Zoysia japonica ssp. nagirizaki
Source: MapMan bin assignment (PLAZA 5.0)

Genes assigned to this bin (1):
- Zjn_sc00053.1.g02550.1.am.mkhc

Identifier: 25.1.2.2
Parent bin: Nutrient uptake > nitrogen assimilation > nitrate uptake system
